Tetrahydrofolate biosynthesis in Melaminivora suipulveris

Class: Cofactor biosynthesis. Proteins placed by automatic annotation (unreviewed entries).

Sub-pathway: 7,8-dihydrofolate from 2-amino-4-hydroxy-6-hydroxymethyl-7,8-dihydropteridine diphosphate and 4-aminobenzoate
Step 1 of 2: dihydropteroate synthase (EC 2.5.1.15). Genes: folP (C6568_00735, A0A2R3Q838), C6568_16875 (A0A2R3QG40), C6568_16805 (A0A2R3QHH8)
  (7,8-dihydropterin-6-yl)methyl diphosphate + 4-aminobenzoate = 7,8-dihydropteroate + diphosphate [RHEA:19949]
Step 2 of 2: tetrahydrofolate synthase (EC 6.3.2.17); dihydrofolate synthase (EC 6.3.2.12). Genes: C6568_15500 (A0A2R3QFF0)
  (6S)-5,6,7,8-tetrahydrofolyl-(gamma-L-Glu)(n) + L-glutamate + ATP = (6S)-5,6,7,8-tetrahydrofolyl-(gamma-L-Glu)(n+1) + ADP + phosphate + H(+) [RHEA:10580]
  7,8-dihydropteroate + L-glutamate + ATP = 7,8-dihydrofolate + ADP + phosphate + H(+) [RHEA:23584]
  10-formyltetrahydrofolyl-(gamma-L-Glu)(n) + L-glutamate + ATP = 10-formyltetrahydrofolyl-(gamma-L-Glu)(n+1) + ADP + phosphate + H(+) [RHEA:51904]
  (6R)-5,10-methylenetetrahydrofolyl-(gamma-L-Glu)(n) + L-glutamate + ATP = (6R)-5,10-methylenetetrahydrofolyl-(gamma-L-Glu)(n+1) + ADP + phosphate + H(+) [RHEA:51912]

Sub-pathway: 5,6,7,8-tetrahydrofolate from 7,8-dihydrofolate
Step 1 of 1: dihydrofolate reductase (EC 1.5.1.3). Genes: C6568_02480 (A0A2R3Q8Y4)
  (6S)-5,6,7,8-tetrahydrofolate + NADP(+) = 7,8-dihydrofolate + NADPH + H(+) [RHEA:15009]

Not placed at a step:
Other members. Genes: dfrA (C6568_16825, A0A2R3QFZ4), folK (C6568_14405, A0A2R3QHB1)
